Flagellar assembly - Janthinobacterium agaricidamnosum
KEGG pathway jag02040
Organism: Janthinobacterium agaricidamnosum (Prokaryotes > Bacteria > Betaproteobacteria > Janthinobacterium)
Genes are placed on KEGG's reference pathway by orthology. The organism may not use every step.
Class: Cellular Processes > Cell motility

## Genes
- fliE (GJA_1248): flagellar hook-basal body complex protein [K02408]
- fliE1 (GJA_1931): flagellar hook-basal body complex protein FliE 1 [K02408]
- fliF (GJA_1247): flagellar M-ring protein FliF [K02409]
- fliF (GJA_1930): flagellar M-ring protein FliF [K02409]
- fliG (GJA_1246): flagellar motor switch protein FliG [K02410]
- GJA_1929: fliG C-terminal domain protein [K02410]
- GJA_1245: flagellar assembly FliH family protein [K02411]
- GJA_1928: flagellar assembly FliH family protein [K02411]
- fliI (GJA_1244): flagellar protein export ATPase FliI [K02412; EC 7.4.2.8]
- GJA_1927: conserved hypothetical protein [K02412; EC 7.4.2.8]
- fliJ (GJA_1243): flagellar export protein FliJ [K02413]
- GJA_1242: flagellar hook-length control family protein [K02414]
- GJA_1921: flagellar hook-length control protein [K02414]
- GJA_1241: flagellar basal body-associated FliL family protein [K02415]
- GJA_1920: putative uncharacterized protein [K02415]
- fliM (GJA_1240): flagellar motor switch protein FliM [K02416]
- GJA_1932: surface presentation of antigens (SPOA) protein [K02416]
- fliN (GJA_1239): flagellar motor switch protein FliN [K02417]
- fliN (GJA_1933): flagellar motor switch protein FliN [K02417]
- GJA_1238: flagellar biosynthesis , FliO family protein [K02418]
- fliP (GJA_1237): flagellar biosynthetic protein FliP [K02419]
- fliP (GJA_1934): flagellar biosynthetic protein FliP [K02419]
- fliQ (GJA_1236): flagellar biosynthetic protein FliQ [K02420]
- fliQ (GJA_1935): flagellar biosynthetic protein FliQ [K02420]
- fliR (GJA_1235): flagellar biosynthetic protein FliR [K02421]
- GJA_1936: bacterial export s, 1 family protein [K02421]
- flhA (GJA_1212): flagellar biosynthesis protein FlhA [K02400]
- flhA (GJA_1938): flagellar biosynthesis protein FlhA [K02400]
- flhB (GJA_1211): flagellar biosynthetic protein FlhB [K02401]
- GJA_1937: flhB HrpN YscU SpaS family protein [K02401]
- flgA (GJA_1220): flagella basal body P-ring formation protein FlgA [K02386]
- flgA (GJA_1913): flagella basal body P-ring formation protein FlgA [K02386]
- flgB (GJA_1222): flagellar basal-body rod protein FlgB [K02387]
- flgB (GJA_1912): flagellar basal-body rod protein FlgB [K02387]
- flgC (GJA_1223): flagellar basal-body rod protein FlgC [K02388]
- flgC (GJA_1911): flagellar basal-body rod protein FlgC [K02388]
- flgD (GJA_1224): basal-body rod modification protein flgD [K02389]
- GJA_1910: flagellar hook capping family protein [K02389]
- flgE (GJA_1225): flagellar hook protein flgE [K02390]
- GJA_1909: conserved hypothetical protein [K02390]
- flgF (GJA_1226): flagellar basal-body rod protein FlgF [K02391]
- flgF (GJA_1908): flagellar basal-body rod protein FlgF [K02391]
- flgG (GJA_1227): flagellar basal-body rod protein FlgG [K02392]
- flgG (GJA_1907): flagellar basal-body rod protein FlgG [K02392]
- GJA_1228: flagellar L-ring family protein [K02393]
- GJA_1906: flagellar L-ring family protein [K02393]
- GJA_1229: flagellar P-ring family protein [K02394]
- GJA_1905: flagellar P-ring family protein [K02394]
- flgJ (GJA_1230): flagellar rod assembly protein/muramidase FlgJ [K02395]
- flgJ (GJA_1904): flagellar FlgJ domain protein [K02395]
- GJA_1914: mannosyl-glycoendo-beta-N-acetylglucosaminidase family protein [K02395]
- flgK (GJA_1231): flagellar hook-associated protein FlgK [K02396]
- flgK (GJA_1903): flagellar hook-associated protein FlgK [K02396]
- flgL (GJA_1232): flagellar hook-associated protein 3 [K02397]
- flgL (GJA_1902): flagellar hook-associated protein 3 [K02397]
- fliC (GJA_1256): B-type flagellin [K02406]
- fliC (GJA_1257): B-type flagellin [K02406]
- fliC (GJA_1259): B-type flagellin [K02406]
- fliC (GJA_1260): B-type flagellin [K02406]
- GJA_1940: bacterial flagellin C-terminus family protein [K02406]
- GJA_1254: flagellar hook-associated 2 C-terminus family protein [K02407]
- GJA_1925: flagellar hook-associated 2 C-terminus family protein [K02407]
- GJA_3260: flagellar hook-associated 2 C-terminus family protein [K02407]
- fliS (GJA_1253): flagellar protein FliS [K02422]
- fliS (GJA_1924): flagellar protein FliS [K02422]
- fliT (GJA_1252): fliT flagellar protein [K02423]
- fliT (GJA_4126): fliT flagellar protein [K02423]
- GJA_1216: motA/TolQ/ExbB proton channel family protein [K02556]
- motA (GJA_1502): motility protein A [K02556]
- GJA_1918: motA/TolQ/ExbB proton channel family protein [K02556]
- motA (GJA_3256): motility protein A [K02556]
- GJA_1217: ompA family protein [K02557]
- motB (GJA_1503): motility protein B [K02557]
- GJA_1917: ompA family protein [K02557]
- GJA_1219: anti-sigma-28 factor, FlgM family protein [K02398]
- GJA_1916: putative uncharacterized domain protein [K02398]
- GJA_1218: flgN family protein [K02399]
- GJA_1915: putative uncharacterized protein [K02399]
- GJA_1898: bacterial extracellular solute-binding s, 3 family protein [K02424]
- rpoD (GJA_1408): RNA polymerase sigma factor RpoD [K03086]
- GJA_4252: RNA polymerase sigma factor, sigma-70 family protein [K03086]
- rpoD (GJA_890): RNA polymerase sigma factor RpoD [K03086]
- GJA_1499: flagellar transcriptional activator family protein [K02403]
- flhC (GJA_1500): flagellar transcriptional regulator FlhC [K02402]
- rpoN (GJA_4865): RNA polymerase sigma-54 factor [K03092]
- fliA (GJA_1215): RNA polymerase sigma factor for flagellar operon [K02405]
- GJA_1919: RNA polymerase sigma factor, FliA/WhiG family protein [K02405]
